Pathway: Apoptosis - fly - Petromyzon marinus (sea lamprey)
KEGG pathway pmrn04214
Organism: Petromyzon marinus (sea lamprey) (Eukaryotes > Animals > other Vertebrates > Jawless fishes)
Projected from a reference pathway through KEGG orthologs, so not all of it need apply to this organism.
Class: Cellular Processes > Cell growth and death

Interactions and regulation (reference wiring, genes placed by orthology):
PRDX4 inhibits 116946028 [XIAP].
116946028 [XIAP] inhibits CASP3/116940219 [CASP7]/116940288 [CASP7] and TRAF4.
CASP3/116940219 [CASP7]/116940288 [CASP7] inhibits 116951981 [EGD1], LMNB1/116953620 [LMNB], EIF5 and PARP1.
EIF2AK3 activates 116951465 [ATF4].
116951465 [ATF4] inhibits and represses expression of 116946028 [XIAP].
116956509 [KRAS] activates 116947503 [BRAF] group (116947503 [BRAF], 116951212 [BRAF], 116952393 [BRAF], 116952677 [BRAF]).
116947503 [BRAF] group activates MAPK1/116958119 [ERK].
The complex of SAV1/116939706 [SAV1] + 116937878 [LATS1_2]/116938026 [LATS1_2] inhibits and represses expression of 116946028 [XIAP].
TRAF6 activates the complex of TAB2 + MAP3K7.
MAP3K7 activates MAP2K7 by phosphorylation.
MAP2K7 activates 116940312 [JNK]/116951012 [JNK] by phosphorylation.
116940312 [JNK]/116951012 [JNK] activates 116938655 [JUN] by phosphorylation.
116938655 [JUN] induces expression of DUSP10/116947174 [DUSP10]/116948480 [DUSP10].
DUSP10/116947174 [DUSP10]/116948480 [DUSP10] inhibits 116940312 [JNK]/116951012 [JNK].

Genes:
116951981: nascent polypeptide-associated complex subunit beta [K01527]
APAF1 (116943734): apoptotic protease-activating factor [K02084]
BOK (116956317): Bcl-2-related ovarian killer protein [K02561]
TRAF6 (116945680): TNF receptor-associated factor 6 [K03175; EC 2.3.2.27]
EIF5 (116947251): translation initiation factor 5 [K03262]
PRDX4 (116956683): peroxiredoxin-4 isoform X1 [K03386; EC 1.11.1.24]
116947503: serine/threonine-protein kinase B-raf-like isoform X1 [K04365; EC 2.7.11.1]
116951212: serine/threonine-protein kinase A-Raf-like isoform X1 [K04365; EC 2.7.11.1]
116952393: serine/threonine-protein kinase A-Raf-like [K04365; EC 2.7.11.1]
116952677: serine/threonine-protein kinase B-raf-like [K04365; EC 2.7.11.1]
MAPK1 (116939125): mitogen-activated protein kinase 1 [K04371; EC 2.7.11.24]
116958119: mitogen-activated protein kinase 1-like isoform X1 [K04371; EC 2.7.11.24]
116951465: cyclic AMP-dependent transcription factor ATF-4 [K04374]
116940219: caspase-3-like isoform X1 [K04397; EC 3.4.22.60]
CASP3 (116940281): caspase-3 isoform X1 [K04397; EC 3.4.22.60]
116940288: caspase-3-like [K04397; EC 3.4.22.60]
TAB2 (116953394): TAK1-binding protein 2 [K04404]
MAP3K7 (116953426): mitogen-activated protein kinase kinase kinase 7 isoform X1 [K04427; EC 2.7.11.25]
MAP2K7 (116938943): dual specificity mitogen-activated protein kinase kinase 7 isoform X1 [K04431; EC 2.7.12.2]
116940312: mitogen-activated protein kinase 8 isoform X1 [K04440; EC 2.7.11.24]
116951012: mitogen-activated protein kinase 8-like isoform X1 [K04440; EC 2.7.11.24]
116938655: transcription factor jun-B-like [K04448]
116946028: baculoviral IAP repeat-containing protein 7-like isoform X1 [K04725; EC 2.3.2.27]
AIFM1 (116943000): apoptosis-inducing factor 1, mitochondrial isoform X1 [K04727; EC 1.-.-.-]
ATM (116953002): serine-protein kinase ATM isoform X1 [K04728; EC 2.7.11.1]
TSPO (116956134): translocator protein isoform X1 [K05770]
ATR (116942210): serine/threonine-protein kinase ATR isoform X1 [K06640; EC 2.7.11.1]
LMNB1 (116941995): lamin B [K07611]
116953620: lamin B [K07611]
116956509: GTPase HRas [K07827]
RHOT1 (116946210): mitochondrial Rho GTPase 1 [K07870; EC 3.6.5.-]
116957014: mitochondrial Rho GTPase 1 [K07870; EC 3.6.5.-]
116937878: serine/threonine-protein kinase Warts-like [K08791; EC 2.7.11.1]
116938026: serine/threonine-protein kinase LATS1-like [K08791; EC 2.7.11.1]
EIF2AK3 (116940536): eukaryotic translation initiation factor 2-alpha kinase 3 isoform X1 [K08860; EC 2.7.11.1]
TRAF4 (116936827): TNF receptor-associated factor 4 [K09848]
BIRC6 (116939418): baculoviral IAP repeat-containing protein 6 isoform X1 [K10586; EC 2.3.2.23]
116939706: scaffold protein salvador [K16686]
SAV1 (116953995): scaffold protein salvador [K16686]
DNM1L (116947541): dynamin-1-like protein isoform X1 [K17065; EC 3.6.5.5]
116952229: dynamin-1-like protein isoform X1 [K17065; EC 3.6.5.5]
DUSP10 (116939396): dual specificity protein phosphatase 10 [K20216; EC 3.1.3.16, 3.1.3.48]
116947174: dual specificity protein phosphatase 10-like [K20216; EC 3.1.3.16, 3.1.3.48]
116948480: dual specificity protein phosphatase 10-like [K20216; EC 3.1.3.16, 3.1.3.48]
PARP1 (116947824): poly [ADP-ribose] polymerase 1 [K24070; EC 2.4.2.30]
